Organism: Marchantia polymorpha
Source: MapMan bin assignment (MapMan store resource 538)

Subunit alpha (1):
mapoly0028s0022

Subunit beta (1):
mapoly0009s0206

MapMan bin: Cellular respiration > oxidative phosphorylation > cytochrome c reductase complex > peptidase component MPP heterodimer
Identifier: 2.4.3.3
Parent bin: Cellular respiration > oxidative phosphorylation > cytochrome c reductase complex
Child terms with annotated genes: Cellular respiration > oxidative phosphorylation > cytochrome c reductase complex > peptidase component MPP heterodimer > subunit alpha (1); Cellular respiration > oxidative phosphorylation > cytochrome c reductase complex > peptidase component MPP heterodimer > subunit beta (1)
